EMBL GEMs Corynebacterium sputi DSM 45148: Citric Acid Cycle
Organism: Corynebacterium sputi DSM 45148
10 reactions and 12 genes.
The model file names no subsystems; reactions are grouped by the subsystem or pathway that their identifiers have in BiGG, VMH, KEGG or MetaCyc, so a group may be only a fragment of its pathway.

- CoA + S Succinyldihydrolipoamide → Succinyl-CoA + Dihydrolipoamide in the cytosol. Oxoglutarate dehydrogenase (dihydrolipoamide S-succinyltransferase) (EC 2.3.1.61), encoded by WP_027020858.1.
- Fumarate + H2O ⇌ L-Malate in the cytosol. Fumarase (EC 4.2.1.2), encoded by WP_027018887.1.
- L-Malate + NAD+ ⇌ H+ + NADH + Oxaloacetate in the cytosol. Malate dehydrogenase (EC 1.1.1.37), encoded by WP_027019099.1 or WP_027020693.1.
- Acetyl-CoA + H2O + Oxaloacetate → Citrate + CoA + H+ in the cytosol. Citrate synthase (EC 2.3.3.3), encoded by WP_027019929.1 or WP_051260142.1.
- Citrate ⇌ Isocitrate in the cytosol. Aconitase (EC 4.2.1.3), encoded by WP_027020528.1.
- Isocitrate + NADP+ ⇌ 2-Oxoglutarate + CO2 + NADPH in the cytosol. Isocitrate dehydrogenase (NADP) (EC 1.1.1.42), encoded by WP_027019420.1.
- 2-Oxoglutarate + H+ → CO2 + Succinic semialdehyde in the cytosol. 2 oxoglutarate decarboxylase (EC 4.1.1.71), encoded by WP_027019465.1.
- Citrate → Acetate + Oxaloacetate in the cytosol. Citrate lyase (EC 4.1.3.6), encoded by WP_027019387.1.
- L-Malate + Ubiquinone-8 → Oxaloacetate + Ubiquinol-8 in the cytosol. Malate dehydrogenase (ubiquinone 8 as acceptor), encoded by WP_027019993.1 or WP_084142135.1.
- L-Malate + Menaquinone 8 → Menaquinol 8 + Oxaloacetate in the cytosol. Malate dehydrogenase (menaquinone 8 as acceptor), encoded by WP_027019993.1.